Organism: Tripterygium wilfordii
Source: MapMan bin assignment (PLAZA 5.0)

Genes assigned to this bin (14):
TWI09G1322, TWI12G0822, TWI23G0552, TWI23G1221, TWI34G1082, TWI36G0398, TWI38G0161, TWI53G1740, TWI59G0390, TWI60G1659, TWI63G1770, TWI73G0217, TWI75G1750, TWI79G0205

MapMan bin: Multi-process regulation > Rop-GTPase regulatory system > small GTPase (ROP)
Identifier: 27.4.1
Parent bin: Multi-process regulation > Rop-GTPase regulatory system
